Pyrimidine metabolism in Prevotella pallens ATCC 700821
Subsystem of EMBL GEMs Prevotella pallens ATCC 700821, a genome-scale metabolic model of Prevotella pallens ATCC 700821. It holds 4 reactions and 4 genes.
The model file names no subsystems; reactions are grouped by the subsystem or pathway that their identifiers have in BiGG, VMH, KEGG or MetaCyc, so a group may be only a fragment of its pathway.

1. DCMP deaminase (DCMPDA), EC 3.5.4.12
   DCMP + H+ + H2O <=> DUMP + Ammonium  (cytosol)
   Genes: DX009_RS07070

2. ITP:cytidine 5'-phosphotransferase (ITCY), EC 2.7.1.48
   Cytidine + ITP => CMP + H+ + IDP  (cytosol)
   Genes: udk

3. Nucleoside-triphosphatase (UTP) (NTP7), EC 3.6.1.5
   H2O + UTP => H+ + Phosphate + UDP  (cytosol)
   Genes: WP_006043961.1

4. Uridine kinase (ITP:Uridine) (URIK3), EC 2.7.1.48
   ITP + Uridine => H+ + IDP + UMP  (cytosol)
   Genes: WP_006043865.1 or udk

Genes: DX009_RS07070, udk, WP_006043961.1, WP_006043865.1